EMBL GEMs Corynebacterium capitovis DSM 44611: Aromatic Compounds Degradation, B Ketoadipate pathway
Organism: Corynebacterium capitovis DSM 44611
5 reactions and 1 gene.
The model file names no subsystems; reactions are grouped by the subsystem or pathway that their identifiers have in BiGG, VMH, KEGG or MetaCyc, so a group may be only a fragment of its pathway.

- H2O + 5-Oxo-4,5-dihydrofuran-2-acetate → H+ + 3-Oxoadipate in the cytosol. 3-oxoadipate enol-lactone hydrolase (EC 3.1.1.24), encoded by WP_018016564.1.
- Succinyl-CoA + 3-Oxoadipate → 3-Oxoadipyl-CoA + Succinate in the cytosol. 3-oxoadipate CoA-transferase (EC 2.8.3.6), no gene assigned.
- H+ + Nicotinamide adenine dinucleotide - reduced + O2 + Vanillate → Formaldehyde + H2O + Nicotinamide adenine dinucleotide + 3,4-Dihydroxybenzoate in the cytosol. Vanillateoxygen oxidoreductase  demethylating (EC 1.14.13.82), no gene assigned.
- O2 + 3,4-Dihydroxybenzoate → 2 H+ + Cis,cis-Butadiene-1,2,4-tricarboxylate in the cytosol. Protocatechuate 3 4 dioxygenase (EC 1.13.11.3), no gene assigned.
- H+ + Cis,cis-Butadiene-1,2,4-tricarboxylate → 4-Carboxymuconolactone in the cytosol. MUCCY kt (EC 5.5.1.2), no gene assigned.